Organism: Actinidia chinensis
Source: MapMan bin assignment (PLAZA 5.0)

Synthase (17):
Actinidia39367, Actinidia12621, Actinidia07584, Actinidia25070, Actinidia06304, Actinidia23686, Actinidia15852, Actinidia06626, Actinidia12534, Actinidia11033, Actinidia21582, Actinidia12537, Actinidia12533, Actinidia06308, Actinidia12536, Actinidia11075, Actinidia16195

Regulatory beta-1,3 glucanase (3):
Actinidia12383, Actinidia35728, Actinidia39356

Regulatory beta-1,3 glucanase (1):
Actinidia04190

MapMan bin: Cell wall organisation > callose
Identifier: 21.7
Parent bin: Cell wall organisation
Child terms with annotated genes: Cell wall organisation > callose > callose synthase (17); Cell wall organisation > callose > regulatory beta-1,3 glucanase (pdBG) (3); Cell wall organisation > callose > regulatory beta-1,3 glucanase (BG_ppap) (1)
